NAD(+) biosynthesis in Planktotalea frisia

Class: Cofactor biosynthesis. Proteins placed by automatic annotation (unreviewed entries).

Sub-pathway: nicotinate D-ribonucleotide from nicotinate
Step 1 of 1: nicotinate phosphoribosyltransferase (EC 6.3.4.21). Genes: pncB (PFRI_37500, A0A1L9NS32)
  5-phospho-alpha-D-ribose 1-diphosphate + nicotinate + ATP + H2O = nicotinate beta-D-ribonucleotide + ADP + phosphate + diphosphate [RHEA:36163]

Sub-pathway: deamido-NAD(+) from nicotinate D-ribonucleotide
Step 1 of 1: nicotinate-nucleotide adenylyltransferase (EC 2.7.7.18). Genes: nadD (PFRI_05860, A0A1L9P106)
  nicotinate beta-D-ribonucleotide + ATP + H(+) = deamido-NAD(+) + diphosphate [RHEA:22860]

Sub-pathway: NAD(+) from deamido-NAD(+) (L-Gln route)
Step 1 of 1: NAD(+) synthase (glutamine-hydrolyzing) (EC 6.3.5.1). Genes: nadE (PFRI_41340, A0A1L9NQX6)
  deamido-NAD(+) + L-glutamine + ATP + H2O = L-glutamate + AMP + diphosphate + NAD(+) + H(+) [RHEA:24384]

Sub-pathway: quinolinate from L-kynurenine
Step 2 of 3: kynureninase (EC 3.7.1.3). Genes: kynU_2 (PFRI_05140, A0A1L9P140)
  3-hydroxy-L-kynurenine + H2O = 3-hydroxyanthranilate + L-alanine + H(+) [RHEA:25143]
  L-kynurenine + H2O = anthranilate + L-alanine + H(+) [RHEA:16813]
